Organism: Halovulum dunhuangense. Proteins placed by automatic annotation (unreviewed entries).

Sub-pathway: sulfite from sulfate
Step 1 of 3: sulfate adenylyltransferase (EC 2.7.7.4); adenylyl-sulfate kinase (EC 2.7.1.25). Genes: cysC (HMH01_01365, A0A849KZG5)
  sulfate + ATP + H(+) = adenosine 5'-phosphosulfate + diphosphate [RHEA:18133]
  adenosine 5'-phosphosulfate + ATP = 3'-phosphoadenylyl sulfate + ADP + H(+) [RHEA:24152]

Pathway: hydrogen sulfide biosynthesis (sulfur metabolism) in Halovulum dunhuangense.
